One subsystem of EMBL GEMs Bacillus azotoformans LMG 9581, a genome-scale metabolic model of Bacillus azotoformans LMG 9581: 6 reactions and 9 genes.
The model file names no subsystems; reactions are grouped by the subsystem or pathway that their identifiers have in BiGG, VMH, KEGG or MetaCyc, so a group may be only a fragment of its pathway.

1. Phosphoglycerate dehydrogenase, EC 1.1.1.95
   3-Phospho-D-glycerate + NAD+ → 3-Phosphohydroxypyruvate + H+ + NADH  (cytosol)
   Genes: WP_003332742.1 or WP_004430854.1

2. Phosphoserine transaminase, EC 2.6.1.52
   3-Phosphohydroxypyruvate + L-Glutamate → 2-Oxoglutarate + O-Phospho-L-serine  (cytosol)
   Genes: serC

3. Phosphoserine phosphatase (L-serine), EC 3.1.3.3
   H2O + O-Phospho-L-serine → Phosphate + L-Serine  (cytosol)
   Genes: P9E47_RS14010

4. Glycine hydroxymethyltransferase, reversible, EC 2.1.2.1
   L-Serine + 5,6,7,8-Tetrahydrofolate ⇌ Glycine + H2O + 5,10-Methylenetetrahydrofolate  (cytosol)
   Genes: P9E47_RS04325

5. L-serine deaminase, EC 4.3.1.19
   L-Serine → Ammonium + Pyruvate  (cytosol)
   Genes: WP_003332385.1 or (WP_003329546.1 and sdaAA)

6. D-serine deaminase, EC 4.3.1.18
   D-Serine → Ammonium + Pyruvate  (cytosol)
   Genes: WP_003330072.1

Subsystem: Glycine and Serine Metabolism